glycolysis IV (plant cytosol)

Organism: Tarenaya hassleriana
Source: SpiderflowerCyc enzyme list, placed on PMN pathways by enzyme name (computationally predicted pathway/genome database)

Identifier: PWY-1042
Synonyms: glycolysis 4
Pathway class: Glycolysis
Part of: superpathway of cytosolic glycolysis (plants), pyruvate dehydrogenase and TCA cycle
Linked pathways: β-D-fructofuranose 6-phosphate -> sucrose degradation III (sucrose invertase)
Evidence in the reference record: computational

Summary (from the reference record of this pathway):
General Background Glycolysis, which was first studied as a pathway for the utilization of glucose, is one of the components of central metabolism, the other two being the pentose phosphate pathway and the TCA cycle II (plants and fungi). As such, its functioning is essential under all conditions of growth because it produces six (β-D-glucose 6-phosphate, β-D-fructofuranose 6-phosphate, glycerone phosphate, 3-phospho-D-glycerate, phosphoenolpyruvate, and pyruvate) of the 13 precursor metabolites that are the starting materials for the biosynthesis of building blocks for macromolecules and other needed small molecules. Glycolysis can be found, if at least in part, in all organisms. Glycolysis has evolved as a catabolic anaerobic pathway that fulfills two essential functions: i) it oxidizes hexoses to generate ATP, reductants and pyruvate, and ii) it is an amphibolic pathway (pathway that involves both catabolism and anabolism) because it can reversibly produce hexoses from various low-molecular weight molecules. Because various degradation pathways feed into glycolysis at many different points, glycolysis or portions of it run in the forward or reverse direction, depending on the carbon source being utilized, in order to satisfy the cell's need for precursor metabolites. This switching of direction is possible because all but two of the enzymatic reactions comprising glycolysis are reversible, and the conversions catalyzed by the two exceptions are rendered functionally reversible by other enzymes (fructose-1,6-bisphosphatase I and phosphoenolpyruvate synthetase) that catalyze different irreversible reactions flowing in the opposite direction. About This Pathway In plants, glycolysis is the predominant pathway fueling respiration (see TCA cycle I (prokaryotic)) because, unlike animal mitochondria, plant mitochondria rarely respire fatty acids. In plants, this pathway occurs in two different subcellular locations: the cytosol and plastids, which are the sites of sucrose degradation III (sucrose invertase) and starch degradation I, respectively. Whereas the plastidic glycolysis pathway (see glycolysis I (from glucose 6-phosphate)) is identical to the conventional microbial glycolysis, the cytosolic pathway (i.e. this pathway) is slightly modified. These pathways can interact with one another though the action of highly selective transporters present in the inner plastid envelope. In chloroplasts in the dark, as well as in plastids of non-photosynthetic tissues, the primary function of glycolysis I (from glucose 6-phosphate) is the degradation of starch to generate carbon skeletons, reductants and ATP for anabolic pathways such as that of fatty acid biosynthesis initiation I via pyruvate decarboxylation to acetyl CoA. In the cytosol, the same products are generated from the degradation of sucrose. In the cytosol, there are two alternative reactions to the plastidic pathway: EC 2.7.1.90 and EC 1.2.1.9. The former represents an alternative to EC 2.7.1.11; this reaction utilizes diphosphate rather than ATP to convert β-D-fructofuranose 6-phosphate to β-D-fructofuranose 1,6-bisphosphate. The plant cytosol lacks soluble inorganic alkaline pyrophosphatases (PPiases) and, consequently, contains higher concentrations of diphosphate (up to 0.3 mM ). It has been proposed that the utilization of pyrophosphate rather than that of ATP in glycolysis is favored under nutritional Pi deprivation or oxygen deficiency [PMID 15012287]. The latter reaction, EC 1.2.1.9, provides a bypass between D-glyceraldehyde 3-phosphate and 3-phospho-D-glycerate, which allows for their conversion without phosphorylation by a non-phosphorylating glyceraldehyde 3-P dehydrogenase [PMID 15012287, 16927206]. This reaction produces NADPH but not ATP.

Reactions in order:
1. ATP + β-D-fructofuranose 6-phosphate => H+ + ADP + β-D-fructofuranose 1,6-bisphosphate (EC 2.7.1.11; 6PFRUCTPHOS-RXN)
   enzyme: 6-phosphofructokinase, encoded by LOC104811379, LOC104811728, LOC104813484, LOC104814585, LOC104817745, LOC104818304, LOC104821716, LOC104800808, LOC104803746, LOC104804170, LOC104803999, LOC104806748
2. β-D-fructofuranose 6-phosphate + diphosphate => H+ + phosphate + β-D-fructofuranose 1,6-bisphosphate (EC 2.7.1.90; 2.7.1.90-RXN)
   enzyme: diphosphate:fructose-6-phosphate 1-phosphotransferase, encoded by LOC104812017, LOC104813730, LOC104818616, LOC104804960, LOC104806322, LOC104809476, LOC104809665
3. β-D-fructofuranose 1,6-bisphosphate <=> glycerone phosphate + D-glyceraldehyde 3-phosphate (EC 4.1.2.13; F16ALDOLASE-RXN)
   enzyme: fructose-bisphosphate aldolase, encoded by LOC104816369, LOC104817719, LOC104823226, LOC104823466, LOC104824793, LOC104804115, LOC104805054, LOC104805087, LOC104827479, LOC104807769
   follows step 1
4. glycerone phosphate <=> D-glyceraldehyde 3-phosphate (EC 5.3.1.1; TRIOSEPISOMERIZATION-RXN)
   enzyme: triose-phosphate isomerase, encoded by LOC104824276, LOC104824776, LOC104804100, LOC104807802, LOC104810776
5. D-glyceraldehyde 3-phosphate + phosphate + NAD+ <=> H+ + 3-phospho-D-glyceroyl phosphate + NADH (EC 1.2.1.12; GAPOXNPHOSPHN-RXN)
   enzyme: glyceraldehyde-3-phosphate dehydrogenase, encoded by LOC104812377, LOC104813182, LOC104823967, LOC104824027, LOC104825695, LOC104802386, LOC104805257, LOC104805297, LOC104808134, LOC104825726
   follows step 3
6. 3-phospho-D-glyceroyl phosphate + ADP <=> 3-phospho-D-glycerate + ATP (EC 2.7.2.3; PHOSGLYPHOS-RXN)
   enzyme: phosphoglycerate kinase, encoded by LOC104812374, LOC104816987, LOC104816988, LOC104826339
7. D-glyceraldehyde 3-phosphate + NADP+ + H2O => 2 H+ + 3-phospho-D-glycerate + NADPH (EC 1.2.1.9; 1.2.1.9-RXN)
   enzyme: NADP-dependent glyceraldehyde-3-phosphate dehydrogenase, encoded by LOC104803898, LOC104803567
   follows step 4
8. 3-phospho-D-glycerate <=> 2-phospho-D-glycerate (EC 5.4.2.12; 3PGAREARR-RXN)
   enzyme: 2,3-bisphosphoglycerate-independent phosphoglycerate mutase, encoded by LOC104799818, LOC104803424, LOC104805546
   follows step 6
9. 2-phospho-D-glycerate <=> phosphoenolpyruvate + H2O (EC 4.2.1.11; 2PGADEHYDRAT-RXN)
   enzyme: enolase, encoded by LOC104826300, LOC104805113, LOC104827486, LOC104808296
10. H+ + phosphoenolpyruvate + ADP => pyruvate + ATP (EC 2.7.1.40; PEPDEPHOS-RXN)
   enzyme: pyruvate kinase, encoded by LOC104811715, LOC104813475, LOC104814428, LOC104816451, LOC104818158, LOC104818402, LOC104820738, LOC104798471, LOC104822803, LOC104823473, LOC104800354, LOC104825124, LOC104827491, LOC104808583

Genes (71): LOC104811379, LOC104811728, LOC104813484, LOC104814585, LOC104817745, LOC104818304, LOC104821716, LOC104800808, LOC104803746, LOC104804170, LOC104803999, LOC104806748, LOC104812017, LOC104813730, LOC104818616, LOC104804960, LOC104806322, LOC104809476, LOC104809665, LOC104816369, LOC104817719, LOC104823226, LOC104823466, LOC104824793, LOC104804115, LOC104805054, LOC104805087, LOC104827479, LOC104807769, LOC104824276, LOC104824776, LOC104804100, LOC104807802, LOC104810776, LOC104812377, LOC104813182, LOC104823967, LOC104824027, LOC104825695, LOC104802386, LOC104805257, LOC104805297, LOC104808134, LOC104825726, LOC104812374, LOC104816987, LOC104816988, LOC104826339, LOC104803898, LOC104803567, LOC104799818, LOC104803424, LOC104805546, LOC104826300, LOC104805113, LOC104827486, LOC104808296, LOC104811715, LOC104813475, LOC104814428, LOC104816451, LOC104818158, LOC104818402, LOC104820738, LOC104798471, LOC104822803, LOC104823473, LOC104800354, LOC104825124, LOC104827491, LOC104808583
